# Caprolactam degradation - Undibacterium sp. KW1
KEGG pathway und00930
Organism: Undibacterium sp. KW1 (Prokaryotes > Bacteria > Betaproteobacteria > Undibacterium)
Derived from the reference map by orthology, which does not show that the pathway is active here.
Only part of this genome's gene assignments is listed here.
Class: Metabolism > Xenobiotics biodegradation and metabolism

Reactions
  5-Carboxy-2-pentenoyl-CoA => (3S)-3-Hydroxyadipyl-CoA. 5-Carboxy-2-pentenoyl-CoA + H2O <=> (3S)-3-Hydroxyadipyl-CoA (R06942, EC 4.2.1.17). Catalysed by enoyl-CoA hydratase: UNDKW_4830; 3-hydroxyacyl-CoA dehydrogenase / enoyl-CoA hydratase / 3-hydroxybutyryl-CoA epimerase: UNDKW_3163.
  (3S)-3-Hydroxyadipyl-CoA => 3-Oxoadipyl-CoA. (3S)-3-Hydroxyadipyl-CoA + NAD+ <=> 3-Oxoadipyl-CoA + NADH + H+ (R06941, EC 1.1.1.35). Catalysed by 3-hydroxyacyl-CoA dehydrogenase / enoyl-CoA hydratase / 3-hydroxybutyryl-CoA epimerase: UNDKW_3163.
